A KEGG organism pathway
Organism: Bordetella sp. H567 (Prokaryotes > Bacteria > Betaproteobacteria > Bordetella)
Derived from the reference map by orthology, which does not show that the pathway is active here.

## Reactions
Hydrogen selenide => Selenophosphoric acid. ATP + Hydrogen selenide + H2O <=> AMP + Selenophosphoric acid + Orthophosphate (R03595, EC 2.7.9.3). Catalysed by selenide, water dikinase: AKI39_23295.
L-Seryl-tRNA(Sec) + Selenophosphoric acid => L-Selenocysteinyl-tRNA(Sec). L-Seryl-tRNA(Sec) + Selenophosphoric acid <=> L-Selenocysteinyl-tRNA(Sec) + Orthophosphate (R08219, EC 2.9.1.1). Catalysed by L-seryl-tRNA(Ser) seleniumtransferase: AKI39_17720.
Selenate => Adenylyl selenate. ATP + Selenate <=> Diphosphate + Adenylyl selenate (R04929, EC 2.7.7.4). Catalysed by sulfate adenylyltransferase subunit 1: AKI39_17030; sulfate adenylyltransferase subunit 2: AKI39_17035.
L-Selenocystathionine => Selenohomocysteine. L-Selenocystathionine + H2O <=> Selenohomocysteine + Ammonia + Pyruvate (R04941, EC 4.4.1.13). Catalysed by cysteine-S-conjugate beta-lyase: AKI39_00825, AKI39_06855.
Selenohomocysteine => L-Selenomethionine. Selenohomocysteine + 5-Methyltetrahydropteroyltri-L-glutamate <=> L-Selenomethionine + Tetrahydropteroyltri-L-glutamate (R09365, EC 2.1.1.13, 2.1.1.14). Catalysed by 5-methyltetrahydrofolate--homocysteine methyltransferase: AKI39_22360; 5-methyltetrahydropteroyltriglutamate--homocysteine methyltransferase: AKI39_08885.
L-Selenomethionine => Selenomethionyl-tRNA(Met). ATP + L-Selenomethionine + tRNA(Met) <=> AMP + Diphosphate + Selenomethionyl-tRNA(Met) (R04773, EC 6.1.1.10). Catalysed by methionyl-tRNA synthetase: metG (AKI39_02185).
Selenite => Hydrogen selenide. Hydrogen selenide + 3 NADP+ + 3 H2O <=> Selenite + 3 NADPH + 5 H+ (R03596, EC 1.8.1.9). Catalysed by thioredoxin reductase (NADPH): AKI39_18855.
Methylselenic acid => Methaneselenol. 2 NADPH + 2 H+ + Methylselenic acid <=> 2 NADP+ + 2 H2O + Methaneselenol (R09372, EC 1.8.1.9). Catalysed by thioredoxin reductase (NADPH): AKI39_18855.

Name of this pathway: Selenocompound metabolism - Bordetella sp. H567
KEGG pathway boh00450
Class: Metabolism > Metabolism of other amino acids
